Molybdenum cofactor (Moco) biosynthesis
Organism: Mus musculus. WikiPathways WP4507.
This pathway was inferred from Homo sapiens pathway WP4507.gpml (WP4507_r137927) with a 92.0% conversion rate.
Classified as: molybdenum cofactor deficiency pathway; molybdenum cofactor deficiency type C; altered molybdenum cofactor biosynthetic pathway; molybdenum cofactor deficiency type B; xanthinuria  type I pathway; xanthinuria type II pathway; molybdenum cofactor deficiency; molybdenum cofactor biosynthetic pathway; xanthinuria

This pathway visualises the Moco biosynthesis, which is used as a cofactor for several enzymes.
Several diseases (MoCD type A, B and C) are clinically very similar to sulphite oxidase (SO) deficiency (see WP4504 for the pathway related to SO-deficiency).
This pathway was inspired by Chapter 12 of the book of Blau (ISBN 3642403360 (978-3642403361)).

Steps of the pathway:
- GTP => cPMP + MoCD type A (catalysed by (Mocs1, MOCS1AB))
- cPMP => MPT + MoCD type B (catalysed by Mocs2)
- MPT => MPT-AMP + MoCD type C (catalysed by Gphn; PMID 15504727)
- MPT-AMP => Moco + MoCD type C (catalysed by Gphn; PMID 15504727)
- Moco binds Suox:Moco complex (modified by Suox)
- Moco binds Mtarc2:Moco complex (bound by Mtarc2)
- Moco binds Xdh:Moco complex (bound by Xdh; linked disease: Xanthinuria type I; Xanthinuria type II)
- Moco binds Aox1:Moco complex (bound by Aox1)
- Sulfite => Sulfate (catalysed by Suox:Moco complex; linked disease: Sulphite oxidase deficiency)
- R=N-OH => R-NH (catalysed by Mtarc2:Moco complex)
- Xanthine => urate (catalysed by Xdh:Moco complex; Rhea 16670)
- R-H => R-OH (catalysed by Aox1:Moco complex)

Gene products (7): Suox, Gphn, Mocs1, Mtarc2, Xdh, Aox1, Mocs2

Small molecules: cPMP, Moco, R=N-OH, MPT, GTP, Sulfite, Xanthine, MPT-AMP, Sulfate, R-NH, urate, R-H, R-OH

Notes on components:
- MPT: AKA metal-binding pterin
- MPT-AMP: AKA adenylylated MPT
Literature for components:
- MPT-AMP: PMID 15504727
References:
- Simon Julius Mayr et al. (2018) Alternative splicing of bicistronic MOCS1 defines a novel mitochondrial protein maturation mechanism https://doi.org/10.1101/429183. DOI 10.1101/429183
- Llamas A et al. (2004) Synthesis of adenylated molybdopterin: an essential step for molybdenum insertion. J Biol Chem. PMID 15504727
- Nenad Blau et al. (2014) 'Physician's Guide to the Diagnosis, Treatment, and Follow-Up of Inherited Metabolic Diseases' Springer-Verlag Berlin Heidelberg. ISBN 9783642403361
- Schwarz G (2005) Molybdenum cofactor biosynthesis and deficiency. Cell Mol Life Sci. PMID 16261263